Clusters of the STRING functional association network
Organism: Vigna angularis

Proteasome complex: A0A0L9T5Q5, A0A0L9T6C2, A0A0L9T8F6, A0A0L9T9F5, A0A0L9TA17, A0A0L9TC03, A0A0L9TDU4, A0A0L9TEM4, A0A0L9THB1, A0A0L9THH9, A0A0L9THY7, A0A0L9TI31, A0A0L9TI89, A0A0L9TJ93, A0A0L9TJI8, A0A0L9TNA5, A0A0L9TNP5, A0A0L9TPU8, A0A0L9TRA8, A0A0L9TT25, A0A0L9TWG6, A0A0L9TYE5, A0A0L9U117, A0A0L9U1D9, A0A0L9U3T2, A0A0L9U678, A0A0L9U830, A0A0L9UA53, A0A0L9UDL6, A0A0L9UEF7, A0A0L9UGA5, A0A0L9UGN8, A0A0L9UH30, A0A0L9UIB3, A0A0L9URZ5, A0A0L9US50, A0A0L9V068, A0A0L9V108, A0A0L9V1W1, A0A0L9V2P9, A0A0L9V379, A0A0L9V3G4, A0A0L9V480, A0A0L9V5B1, A0A0L9V939, A0A0L9V9B1, A0A0L9VA34, A0A0L9VCJ9, A0A0L9VD71, A0A0L9VGY3, A0A0L9VM15, A0A0L9VQI0
Proteasome complex: A0A0L9T5Q5, A0A0L9T6C2, A0A0L9T8F6, A0A0L9T9F5, A0A0L9TA17, A0A0L9TC03, A0A0L9TDU4, A0A0L9TEM4, A0A0L9THB1, A0A0L9THH9, A0A0L9THY7, A0A0L9TI31, A0A0L9TI89, A0A0L9TJ93, A0A0L9TJI8, A0A0L9TNA5, A0A0L9TNP5, A0A0L9TPU8, A0A0L9TRA8, A0A0L9TT25, A0A0L9TWG6, A0A0L9TYE5, A0A0L9U117, A0A0L9U1D9, A0A0L9U3T2, A0A0L9U678, A0A0L9U830, A0A0L9UA53, A0A0L9UDL6, A0A0L9UEF7, A0A0L9UGA5, A0A0L9UGN8, A0A0L9UH30, A0A0L9URZ5, A0A0L9US50, A0A0L9V068, A0A0L9V108, A0A0L9V2P9, A0A0L9V379, A0A0L9V480, A0A0L9V5B1, A0A0L9V9B1, A0A0L9VCJ9, A0A0L9VD71, A0A0L9VGY3, A0A0L9VM15, A0A0L9VQI0
Proteasome, and Proteasome core complex, beta-subunit complex: A0A0L9T5Q5, A0A0L9T6C2, A0A0L9T8F6, A0A0L9T9F5, A0A0L9TA17, A0A0L9TC03, A0A0L9TDU4, A0A0L9TEM4, A0A0L9THB1, A0A0L9THH9, A0A0L9THY7, A0A0L9TI31, A0A0L9TI89, A0A0L9TJ93, A0A0L9TNA5, A0A0L9TNP5, A0A0L9TPU8, A0A0L9TRA8, A0A0L9TWG6, A0A0L9TYE5, A0A0L9U117, A0A0L9U1D9, A0A0L9U3T2, A0A0L9U678, A0A0L9U830, A0A0L9UA53, A0A0L9UDL6, A0A0L9UGA5, A0A0L9UGN8, A0A0L9UH30, A0A0L9URZ5, A0A0L9US50, A0A0L9V068, A0A0L9V108, A0A0L9V2P9, A0A0L9V379, A0A0L9V9B1, A0A0L9VCJ9, A0A0L9VD71, A0A0L9VGY3, A0A0L9VM15, A0A0L9VQI0
Proteasome: A0A0L9T5Q5, A0A0L9T8F6, A0A0L9T9F5, A0A0L9TC03, A0A0L9TDU4, A0A0L9TEM4, A0A0L9THB1, A0A0L9THH9, A0A0L9TI31, A0A0L9TI89, A0A0L9TJ93, A0A0L9TNA5, A0A0L9TNP5, A0A0L9TPU8, A0A0L9TRA8, A0A0L9TWG6, A0A0L9TYE5, A0A0L9U117, A0A0L9U1D9, A0A0L9U3T2, A0A0L9U678, A0A0L9U830, A0A0L9UA53, A0A0L9UDL6, A0A0L9UGA5, A0A0L9UGN8, A0A0L9UH30, A0A0L9V068, A0A0L9V108, A0A0L9V2P9, A0A0L9V379, A0A0L9V9B1, A0A0L9VCJ9, A0A0L9VD71, A0A0L9VGY3, A0A0L9VM15, A0A0L9VQI0
Proteasome: A0A0L9T5Q5, A0A0L9T8F6, A0A0L9T9F5, A0A0L9TC03, A0A0L9TDU4, A0A0L9TEM4, A0A0L9THB1, A0A0L9THH9, A0A0L9TI31, A0A0L9TI89, A0A0L9TJ93, A0A0L9TNA5, A0A0L9TNP5, A0A0L9TPU8, A0A0L9TRA8, A0A0L9TWG6, A0A0L9TYE5, A0A0L9U1D9, A0A0L9U678, A0A0L9U830, A0A0L9UA53, A0A0L9UDL6, A0A0L9UGA5, A0A0L9UH30, A0A0L9V068, A0A0L9V2P9, A0A0L9V379, A0A0L9VCJ9, A0A0L9VD71, A0A0L9VM15, A0A0L9VQI0
Proteasome core complex, and 26S proteasome regulatory subunit P45-like: A0A0L9T5Q5, A0A0L9T8F6, A0A0L9T9F5, A0A0L9TC03, A0A0L9THB1, A0A0L9TI31, A0A0L9TI89, A0A0L9TJ93, A0A0L9TNA5, A0A0L9TPU8, A0A0L9TRA8, A0A0L9TWG6, A0A0L9TYE5, A0A0L9U1D9, A0A0L9U678, A0A0L9UA53, A0A0L9UGA5, A0A0L9UH30, A0A0L9V2P9, A0A0L9V379, A0A0L9VCJ9, A0A0L9VD71, A0A0L9VM15, A0A0L9VQI0
Proteasome subunit: A0A0L9TI89, A0A0L9TNA5, A0A0L9TPU8, A0A0L9U1D9, A0A0L9UGA5, A0A0L9UH30, A0A0L9V2P9, A0A0L9V379, A0A0L9VD71, A0A0L9VM15
Proteasome B-type subunit, and Proteasome subunit A N-terminal signature  Add an annotation: A0A0L9TNA5, A0A0L9U1D9, A0A0L9V2P9, A0A0L9VD71, A0A0L9VM15
26S proteasome regulatory subunit P45-like, and 26S proteasome subunit RPN7: A0A0L9T5Q5, A0A0L9T9F5, A0A0L9TC03, A0A0L9THB1, A0A0L9TI31, A0A0L9TRA8, A0A0L9TYE5, A0A0L9UA53, A0A0L9VCJ9, A0A0L9VQI0
26S proteasome regulatory subunit P45-like, and 26S proteasome subunit RPN7: A0A0L9T9F5, A0A0L9TRA8, A0A0L9UA53, A0A0L9VCJ9, A0A0L9VQI0
Threonine protease: A0A0L9U117, A0A0L9U3T2, A0A0L9UGN8, A0A0L9V108, A0A0L9VGY3
Proteasome/cyclosome repeat, and 26S proteasome regulatory subunit, C-terminal: A0A0L9TJI8, A0A0L9TT25, A0A0L9UEF7, A0A0L9V480, A0A0L9V5B1
Trypsin-like peptidase domain: A0A0L9VCA9, A0A0L9VEZ3, A0A0L9VFR7, A0A0L9VNJ8, A0A0L9VNW1
Mixed, incl. Calcium-binding protein KIC/PBP1/KRP1, and Nucleotide-excision repair complex: A0A0L9T5U0, A0A0L9T9D2, A0A0L9TE50, A0A0L9TG77, A0A0L9TMT7, A0A0L9U151, A0A0L9U644, A0A0L9UCY3, A0A0L9ULY0, A0A0L9ULY5, A0A0L9UMP9, A0A0L9UR54, A0A0L9UVZ5, A0A0L9UWB6, A0A0L9V0S5, A0A0L9V419, A0A0L9V479, A0A0L9V5C8, A0A0L9V6X7, A0A0L9VDB9, A0A0L9VF18, A0A0L9VH18
Mixed, incl. XPC complex, and UBA/TS-N domain: A0A0L9T9D2, A0A0L9TE50, A0A0L9TMT7, A0A0L9U644, A0A0L9ULY0, A0A0L9ULY5, A0A0L9UVZ5, A0A0L9UWB6, A0A0L9V419, A0A0L9V5C8, A0A0L9VDB9, A0A0L9VH18
Mixed, incl. UBA/TS-N domain, and XPC complex: A0A0L9T9D2, A0A0L9TE50, A0A0L9TMT7, A0A0L9U644, A0A0L9UWB6, A0A0L9V419, A0A0L9V5C8
This family contains the breast cancer tumour suppressor BRCA2-interacting protein DSS1 and its homologue SEM1, both of which are short acidic proteins. DSS1 has been shown to be a conserved component of the Rae1 mediated mRNA export pathway in ..., and SAC3/GANP/THP3, conserved domain: A0A0L9TG77, A0A0L9U151, A0A0L9UCY3, A0A0L9V0S5, A0A0L9V479
Mixed, incl. Ubiquitin-dependent ERAD pathway, and PFU domain superfamily: A0A0L9T308, A0A0L9T8B8, A0A0L9T8E6, A0A0L9TBX4, A0A0L9TE34, A0A0L9TEM2, A0A0L9TGT1, A0A0L9TIP7, A0A0L9TJC0, A0A0L9TMR4, A0A0L9TMX9, A0A0L9TNG7, A0A0L9TP01, A0A0L9TR74, A0A0L9TRH5, A0A0L9TXE9, A0A0L9TXQ4, A0A0L9U3S7, A0A0L9U4C7, A0A0L9U692, A0A0L9U7N1, A0A0L9U9V8, A0A0L9UB54, A0A0L9UC23, A0A0L9UED6, A0A0L9UIA3, A0A0L9UIB7, A0A0L9UIW0, A0A0L9UJF4, A0A0L9UL06, A0A0L9ULV0, A0A0L9UN23, A0A0L9UT15, A0A0L9UTF4, A0A0L9UVG0, A0A0L9UVI8, A0A0L9UW36, A0A0L9UZQ6, A0A0L9UZV6, A0A0L9V2J2, A0A0L9V4Q6, A0A0L9V5D3, A0A0L9V6B2, A0A0L9V877, A0A0L9VE00, A0A0L9VE03, A0A0L9VED1, A0A0L9VEF5, A0A0L9VG74, A0A0L9VH81, A0A0L9VHS4, A0A0L9VQL6, A0A0L9VSK9, A0A0L9VSQ8
Mixed, incl. Ubiquitin-dependent ERAD pathway, and PFU domain superfamily: A0A0L9T308, A0A0L9T8B8, A0A0L9T8E6, A0A0L9TBX4, A0A0L9TE34, A0A0L9TEM2, A0A0L9TGT1, A0A0L9TIP7, A0A0L9TJC0, A0A0L9TMR4, A0A0L9TMX9, A0A0L9TNG7, A0A0L9TP01, A0A0L9TRH5, A0A0L9TXE9, A0A0L9TXQ4, A0A0L9U3S7, A0A0L9U4C7, A0A0L9U692, A0A0L9U9V8, A0A0L9UB54, A0A0L9UC23, A0A0L9UED6, A0A0L9UIA3, A0A0L9UJF4, A0A0L9UL06, A0A0L9UN23, A0A0L9UT15, A0A0L9UTF4, A0A0L9UVG0, A0A0L9UVI8, A0A0L9UW36, A0A0L9UZQ6, A0A0L9UZV6, A0A0L9V2J2, A0A0L9V4Q6, A0A0L9V5D3, A0A0L9V877, A0A0L9VE00, A0A0L9VE03, A0A0L9VED1, A0A0L9VEF5, A0A0L9VG74, A0A0L9VHS4, A0A0L9VQL6, A0A0L9VSK9, A0A0L9VSQ8
Mixed, incl. VCP-NPL4-UFD1 AAA ATPase complex, and UBX domain: A0A0L9T8B8, A0A0L9T8E6, A0A0L9TE34, A0A0L9TEM2, A0A0L9TGT1, A0A0L9TMX9, A0A0L9TNG7, A0A0L9TRH5, A0A0L9TXE9, A0A0L9TXQ4, A0A0L9U3S7, A0A0L9U4C7, A0A0L9U692, A0A0L9U9V8, A0A0L9UIA3, A0A0L9UN23, A0A0L9UT15, A0A0L9UTF4, A0A0L9UVG0, A0A0L9UVI8, A0A0L9UW36, A0A0L9UZQ6, A0A0L9V877, A0A0L9VE00, A0A0L9VE03, A0A0L9VED1, A0A0L9VQL6, A0A0L9VSQ8
Mixed, incl. VCP-NPL4-UFD1 AAA ATPase complex, and UBX domain: A0A0L9T8B8, A0A0L9T8E6, A0A0L9TE34, A0A0L9TEM2, A0A0L9TMX9, A0A0L9TNG7, A0A0L9TRH5, A0A0L9TXE9, A0A0L9TXQ4, A0A0L9U9V8, A0A0L9UIA3, A0A0L9UN23, A0A0L9UTF4, A0A0L9UVG0, A0A0L9UVI8, A0A0L9UW36, A0A0L9V877, A0A0L9VE00, A0A0L9VE03, A0A0L9VED1, A0A0L9VQL6, A0A0L9VSQ8
Mixed, incl. VCP-NPL4-UFD1 AAA ATPase complex, and SEP domain: A0A0L9T8B8, A0A0L9T8E6, A0A0L9TEM2, A0A0L9TMX9, A0A0L9TNG7, A0A0L9TXE9, A0A0L9TXQ4, A0A0L9U9V8, A0A0L9UIA3, A0A0L9UN23, A0A0L9UVG0, A0A0L9UW36, A0A0L9V877, A0A0L9VE00, A0A0L9VE03, A0A0L9VED1, A0A0L9VQL6
VCP-NPL4-UFD1 AAA ATPase complex, and UBX domain: A0A0L9T8B8, A0A0L9T8E6, A0A0L9TEM2, A0A0L9TMX9, A0A0L9TNG7, A0A0L9TXE9, A0A0L9TXQ4, A0A0L9U9V8, A0A0L9UIA3, A0A0L9UW36, A0A0L9VE03, A0A0L9VQL6
VCP-NPL4-UFD1 AAA ATPase complex, and Nuclear pore localisation protein NPL4: A0A0L9T8B8, A0A0L9TNG7, A0A0L9TXE9, A0A0L9U9V8, A0A0L9UIA3
SEP domain, and PUB domain: A0A0L9T8E6, A0A0L9TEM2, A0A0L9TMX9, A0A0L9TXQ4, A0A0L9UW36, A0A0L9VE03
Mixed, incl. PUL domain, and SEP domain: A0A0L9UN23, A0A0L9UVG0, A0A0L9V877, A0A0L9VE00, A0A0L9VED1
Mixed, incl. Sel1-like repeats., and Derlin: A0A0L9T308, A0A0L9TBX4, A0A0L9TIP7, A0A0L9TJC0, A0A0L9TP01, A0A0L9UB54, A0A0L9UC23, A0A0L9UED6, A0A0L9UJF4, A0A0L9UL06, A0A0L9UZV6, A0A0L9V4Q6, A0A0L9V5D3, A0A0L9VEF5, A0A0L9VHS4, A0A0L9VSK9
Mixed, incl. Derlin, and Sel1-like repeats.: A0A0L9T308, A0A0L9TBX4, A0A0L9TIP7, A0A0L9TJC0, A0A0L9TP01, A0A0L9UB54, A0A0L9UC23, A0A0L9UJF4, A0A0L9VEF5, A0A0L9VHS4, A0A0L9VSK9
Derlin, and MRH domain: A0A0L9T308, A0A0L9TJC0, A0A0L9UC23, A0A0L9VEF5, A0A0L9VSK9
Mixed, incl. Methyltransferase-like protein 22, and UBA-like domain: A0A0L9TR74, A0A0L9U7N1, A0A0L9UIB7, A0A0L9UIW0, A0A0L9ULV0, A0A0L9V6B2
Mixed, incl. Neurochondrin, and Spindle disassembly: A0A0L9T759, A0A0L9UD65, A0A0L9UHR2, A0A0L9V721, A0A0L9VJG2
Cysteine-type deubiquitinase activity: A0A0L9T8W5, A0A0L9TCZ0, A0A0L9TDW8, A0A0L9THS6, A0A0L9TU81, A0A0L9TXN7, A0A0L9TY77, A0A0L9ULE9, A0A0L9UMC3, A0A0L9UV34, A0A0L9UV67, A0A0L9UZT6, A0A0L9V343, A0A0L9V4D5, A0A0L9V5Q7, A0A0L9V6D1, A0A0L9V980, A0A0L9VBE4, A0A0L9VCC0, A0A0L9VCK6, A0A0L9VDA3, A0A0L9VE99, A0A0L9VFB8
Cysteine-type deubiquitinase activity: A0A0L9T8W5, A0A0L9TDW8, A0A0L9THS6, A0A0L9TXN7, A0A0L9ULE9, A0A0L9UMC3, A0A0L9UV34, A0A0L9UZT6, A0A0L9V343, A0A0L9V5Q7, A0A0L9V6D1, A0A0L9V980, A0A0L9VBE4, A0A0L9VCC0, A0A0L9VCK6, A0A0L9VDA3, A0A0L9VE99, A0A0L9VFB8
Cysteine-type deubiquitinase activity: A0A0L9T8W5, A0A0L9TDW8, A0A0L9THS6, A0A0L9ULE9, A0A0L9UMC3, A0A0L9UV34, A0A0L9UZT6, A0A0L9V343, A0A0L9V980, A0A0L9VCC0
Mixed, incl. Peptidase family C78, and Ubiquitin Carboxyl-terminal Hydrolase-like zinc finger: A0A0L9TDW8, A0A0L9UMC3, A0A0L9UZT6, A0A0L9V343, A0A0L9V980
Ubiquitin carboxyl-terminal hydrolase, and Transcription-coupled nucleotide-excision repair: A0A0L9TXN7, A0A0L9VBE4, A0A0L9VCK6, A0A0L9VDA3, A0A0L9VE99, A0A0L9VFB8
Mixed, incl. Class I peroxisomal membrane protein import, and Peroxisomal membrane transport: A0A0L9T928, A0A0L9T9D9, A0A0L9TH07, A0A0L9TJV5, A0A0L9TK85, A0A0L9TMS5, A0A0L9TMT6, A0A0L9TQ92, A0A0L9TQP6, A0A0L9TRL9, A0A0L9TT59, A0A0L9TWB9, A0A0L9TYH5, A0A0L9U059, A0A0L9U338, A0A0L9U4H6, A0A0L9U7H2, A0A0L9U7T7, A0A0L9U945, A0A0L9UA95, A0A0L9UAC7, A0A0L9UBS9, A0A0L9UD01, A0A0L9UF59, A0A0L9UGU5, A0A0L9UJQ3, A0A0L9UK12, A0A0L9ULH8, A0A0L9UM69, A0A0L9UMH2, A0A0L9UQH3, A0A0L9US84, A0A0L9UTW4, A0A0L9UVJ2, A0A0L9UXL9, A0A0L9V008, A0A0L9V0E2, A0A0L9V1D0, A0A0L9V254, A0A0L9V4T7, A0A0L9V7Z6, A0A0L9VAH5, A0A0L9VF48, A0A0L9VKE7, A0A0L9VKI8, A0A0L9VKU1, A0A0L9VNZ6, A0A0L9VPS8, A0A0L9VQL8, A0A0L9VR07, A0A0L9VT46, A0A0L9VTD1
Class I peroxisomal membrane protein import, and Peroxisomal membrane transport: A0A0L9T928, A0A0L9TJV5, A0A0L9TMS5, A0A0L9TMT6, A0A0L9TQ92, A0A0L9TQP6, A0A0L9TRL9, A0A0L9TT59, A0A0L9TYH5, A0A0L9U059, A0A0L9U338, A0A0L9U4H6, A0A0L9U7H2, A0A0L9U7T7, A0A0L9U945, A0A0L9UA95, A0A0L9UAC7, A0A0L9UBS9, A0A0L9UD01, A0A0L9UF59, A0A0L9UGU5, A0A0L9UJQ3, A0A0L9UK12, A0A0L9ULH8, A0A0L9UQH3, A0A0L9US84, A0A0L9UTW4, A0A0L9UVJ2, A0A0L9UXL9, A0A0L9V008, A0A0L9V0E2, A0A0L9V1D0, A0A0L9V254, A0A0L9V4T7, A0A0L9V7Z6, A0A0L9VAH5, A0A0L9VF48, A0A0L9VKE7, A0A0L9VKI8, A0A0L9VKU1, A0A0L9VNZ6, A0A0L9VPS8, A0A0L9VQL8, A0A0L9VR07, A0A0L9VT46, A0A0L9VTD1
Class I peroxisomal membrane protein import, and Peroxisomal membrane transport: A0A0L9T928, A0A0L9TJV5, A0A0L9TMS5, A0A0L9TMT6, A0A0L9TQ92, A0A0L9TQP6, A0A0L9TT59, A0A0L9TYH5, A0A0L9U059, A0A0L9U338, A0A0L9U4H6, A0A0L9U7H2, A0A0L9U7T7, A0A0L9U945, A0A0L9UA95, A0A0L9UAC7, A0A0L9UBS9, A0A0L9UD01, A0A0L9UF59, A0A0L9UGU5, A0A0L9UJQ3, A0A0L9UK12, A0A0L9ULH8, A0A0L9UQH3, A0A0L9US84, A0A0L9UTW4, A0A0L9UVJ2, A0A0L9V008, A0A0L9V1D0, A0A0L9V254, A0A0L9V7Z6, A0A0L9VAH5, A0A0L9VF48, A0A0L9VKE7, A0A0L9VKU1, A0A0L9VNZ6, A0A0L9VQL8, A0A0L9VR07, A0A0L9VT46, A0A0L9VTD1
Class I peroxisomal membrane protein import, and Peroxisomal membrane transport: A0A0L9T928, A0A0L9TJV5, A0A0L9TMS5, A0A0L9TMT6, A0A0L9TQ92, A0A0L9TQP6, A0A0L9TT59, A0A0L9U059, A0A0L9U338, A0A0L9U4H6, A0A0L9U7H2, A0A0L9U7T7, A0A0L9U945, A0A0L9UA95, A0A0L9UAC7, A0A0L9UBS9, A0A0L9UD01, A0A0L9UF59, A0A0L9UGU5, A0A0L9UJQ3, A0A0L9UK12, A0A0L9ULH8, A0A0L9US84, A0A0L9UTW4, A0A0L9V1D0, A0A0L9V254, A0A0L9V7Z6, A0A0L9VAH5, A0A0L9VF48, A0A0L9VKU1, A0A0L9VNZ6, A0A0L9VQL8, A0A0L9VR07, A0A0L9VTD1
